One subsystem of Gut microbiome atlas model msp_0861, a genome-scale metabolic model of unclassified Oscillibacter (metagenomic species pangenome msp_0861): 30 reactions.
The model file names no subsystems; reactions are grouped by the subsystem or pathway that their identifiers have in BiGG, VMH, KEGG or MetaCyc, so a group may be only a fragment of its pathway.

- Acetyl-CoA + L-Serine -> CoA + O-Acetyl-L-serine in the cytosol. serine O-acetyltransferase (EC 2.3.1.30), no gene assigned.
- H2S + O-Acetyl-L-serine -> Acetate + H+ + L-Cysteine in the cytosol. O3-Acetyl-L-serine acetate-lyase (adding hydrogen sulfide) (EC 2.5.1.47, 2.5.1.65, 4.2.99.8), no gene assigned.
- L-Cysteine + O-Acetyl-L-homoserine <-> Acetate + Cystathionine in the cytosol. O-Acetyl-L-homoserine succinate-lyase (adding cysteine) (EC 2.5.1.49, 4.2.99.9), no gene assigned.
- H2O + L-Cysteine -> NH3 + Pyruvate + H2S in the cytosol. L-Cysteine L-homocysteine-lyase (deaminating) (EC 4.1.99.1, 4.4.1.1, 4.4.1.8), no gene assigned.
- H2O + L-Cystine <-> NH3 + Pyruvate + Thiocysteine in the cytosol. L-Cystine Lysteine-lyase (deaminating) (EC 4.4.1.1, 4.4.1.8), no gene assigned.
- H2S + O-Acetyl-L-homoserine -> Acetate + H+ + Homocysteine in the cytosol. O-Acetyl-L-homoserine acetate-lyase (adding methanethiol) (EC 2.5.1.49, 4.2.99.8, 4.2.99.10), no gene assigned.
- Adenosine + Homocysteine -> H2O + S-Adenosyl-homocysteine in the cytosol. S-Adenosyl-L-homocysteine hydrolase (EC 3.3.1.1), no gene assigned.
- H2O + S-Adenosyl-homocysteine <-> Adenine + S-Ribosylhomocysteine in the cytosol. S-Adenosyl-L-homocysteine homocysteinylribohydrolase (EC 3.2.2.9), no gene assigned.
- H2O + 5-Methylthioadenosine <-> Adenine + 5-Methylthio-D-ribose in the cytosol. Methylthioadenosine methylthioribohydrolase (EC 3.2.2.16, 3.2.2.9), no gene assigned.
- Phosphate + H+ + 5-Methylthioadenosine <-> Adenine + methylthioribose-1-phosphate in the cytosol. 5'-Methylthioadenosine:orthophosphate (EC 2.4.2.28), no gene assigned.
- methylthioribose-1-phosphate <-> methylthioribulose-1-phosphate in the cytosol. 5-Methylthio-5-deoxy-D-ribose-1-phosphate ketol-isomerase (EC 5.3.1.23), no gene assigned.
- methylthioribulose-1-phosphate -> H2O + 2,3-diketo5-methylthio-1-phosphopentane in the cytosol. S-Methyl-5-thio-D-ribulose-1-phosphate hydro-lyase (EC 4.2.1.109), no gene assigned.
- H2S + O-Succinyl-L-homoserine -> Succinate + H+ + Homocysteine in the cytosol. O-Succinyl-L-homoserine succinate-lyase (adding cysteine) (EC 2.5.1.48, 4.2.99.9, 2.5.1.-), no gene assigned.
- O2 + L-Cysteine -> H+ + 3-Sulfinoalanine in the cytosol. L-Cysteine:oxygen oxidoreductase (EC 1.13.11.20), no gene assigned.
- 2-Oxoglutarate + L-Cysteine <-> L-Glutamate + Mercaptopyruvate in the cytosol. L-Cysteine:2-oxoglutarate aminotransferase (EC 2.6.1.3, 2.6.1.1), no gene assigned.
- 2-Oxoglutarate + L-Cysteate <-> L-Glutamate + 3-Sulfopyruvate in the cytosol. L-Cysteate:2-oxoglutarate aminotransferase (EC 2.6.1.1), no gene assigned.
- L-Glutamate + 3-Sulfinopyruvate -> 2-Oxoglutarate + 3-Sulfinoalanine in the cytosol. 3-Sulfino-L-alanine:2-oxoglutarate aminotransferase (EC 2.6.1.1), no gene assigned.
- L-Glutamate + 4-methylthio 2-oxobutyrate <-> 2-Oxoglutarate + L-Methionine in the cytosol. 2-keto-4-methylthiobutyrate transamination (EC 2.6.1.5, 2.6.1.57), no gene assigned.
- H2O + ATP + L-Methionine <-> Phosphate + PPi + S-Adenosyl-L-methionine in the cytosol. ATP:L-methione S-adenosyltransferase (EC 2.5.1.6), no gene assigned.
- S-Adenosyl-L-methionine + H+ -> CO2 + S-Adenosylmethioninamine in the cytosol. S-Adenosyl-L-methionine carboxy-lyase (EC 4.1.1.50), no gene assigned.
- Putrescine + S-Adenosylmethioninamine -> H+ + 5-Methylthioadenosine + Spermidine in the cytosol. S-Adenosylmethioninamine:putrescine 3-aminopropyltransferase (EC 2.5.1.16), no gene assigned.
- S-Adenosyl-L-methionine + DNA cytosine -> S-Adenosyl-homocysteine + H+ + DNA 5-methylcytosine in the cytosol. S-Adenosyl-L-methionine:DNA (cytosine-5-)-methyltransferase (EC 2.1.1.37), no gene assigned.
- NADH + H+ + 3-Sulfopyruvate -> NAD + (2R)-3-Sulfolactate in the cytosol. (R)-2-hydroxyacid:NAD+ oxidoreductase (EC 1.1.1.272), no gene assigned.
- L-Serine <-> H2O + Dehydroalanine in the cytosol. L-Serine hydro-lyase (deaminating) (EC 4.3.1.17), no gene assigned.
- Acetyl-CoA + L-Homoserine -> CoA + O-Acetyl-L-homoserine in the cytosol. Acetyl-CoA:L-homoserine O-acetyltransferase (EC 2.3.1.31), no gene assigned.
- H2S2O3 + O-Acetyl-L-homoserine + trdrd -> Acetate + Sulfite + Homocysteine + trdox in the cytosol. O-Acetyl-L-homoserine acetate-lyase (adding methanethiol) (EC 2.5.1.49), no gene assigned.
- Succinyl-CoA + L-Homoserine -> CoA + O-Succinyl-L-homoserine in the cytosol. Succinyl-CoA:L-homoserine O-succinyltransferase (EC 2.3.1.46), no gene assigned.
- H2O + O-Succinyl-L-homoserine -> NH3 + Succinate + H+ + 2-Oxobutyrate in the cytosol. O-Succinyl-L-homoserine succinate-lyase (adding cysteine) (EC 2.5.1.48, 4.2.99.9), no gene assigned.
- H2O + D-Cysteine -> NH3 + Pyruvate + H2S in the cytosol. D-Cysteine sulfide-lyase (deaminating) (EC 4.4.1.15), no gene assigned.
- H2O + L-Cysteate -> NH3 + Pyruvate + Sulfite in the cytosol. L-cysteate bisulfite-lyase (deaminating) (EC 4.4.1.25), no gene assigned.

Subsystem: Cysteine and methionine metabolism